Lipid metabolism > fatty acid biosynthesis > acetyl-CoA generation
Glycine max, MapMan bin assignment (PLAZA 5.0)

Identifier: 5.1.2
Parent bin: Lipid metabolism > fatty acid biosynthesis
Child terms with annotated genes: Lipid metabolism > fatty acid biosynthesis > acetyl-CoA generation > plastidial pyruvate kinase (9); Lipid metabolism > fatty acid biosynthesis > acetyl-CoA generation > plastidial pyruvate dehydrogenase complex (15); Lipid metabolism > fatty acid biosynthesis > acetyl-CoA generation > plastidial acetyl-CoA synthetase (2); Lipid metabolism > fatty acid biosynthesis > acetyl-CoA generation > malonyl-CoA decarboxylase (2)

Lipid metabolism > fatty acid biosynthesis > acetyl-CoA generation > plastidial pyruvate kinase (9):
- LOC100803036 (plastidial pyruvate kinase 2)
- LOC100815822 (plastidial pyruvate kinase 2)
- LOC100776984 (pyruvate kinase isozyme G, chloroplastic)
- LOC100809327 (plastidial pyruvate kinase 2)
- LOC100818193 (plastidial pyruvate kinase 2)
- LOC100797214 (pyruvate kinase isozyme A, chloroplastic)
- LOC100780644 (pyruvate kinase isozyme A, chloroplastic)
- LOC100780404 (pyruvate kinase isozyme A, chloroplastic)
- LOC100787043 (pyruvate kinase isozyme A, chloroplastic)

Lipid metabolism > fatty acid biosynthesis > acetyl-CoA generation > plastidial pyruvate dehydrogenase complex (15):
LOC100787512 LOC100809578 LOC100811513 LOC100810836 LOC100780826 LOC100813087 LOC100803176 LOC100786455 LOC100782004 LOC100802573 LOC100778279 LOC100793091 LOC100811207 LOC100798407 LOC100799926

Lipid metabolism > fatty acid biosynthesis > acetyl-CoA generation > plastidial acetyl-CoA synthetase (2):
- LOC100789257 (acetyl-coenzyme A synthetase, chloroplastic/glyoxysomal)
- LOC100808939 (acetyl-coenzyme A synthetase, chloroplastic/glyoxysomal)

Lipid metabolism > fatty acid biosynthesis > acetyl-CoA generation > malonyl-CoA decarboxylase (2):
- LOC100802836 (malonyl-CoA decarboxylase, mitochondrial)
- LOC100807487 (malonyl-CoA decarboxylase, mitochondrial)
